1926276.3 (emmamglass/ProbioticsAndWomensHealth): Biotin metabolism
Organism: Actinomyces culturomici
3 reactions and 2 genes.
The model file names no subsystems; reactions are grouped by the subsystem or pathway that their identifiers have in BiGG, VMH, KEGG or MetaCyc, so a group may be only a fragment of its pathway.
Gene identifiers with a prefix, such as sgl:SG1466, appear to be sequence matches in KEGG and can belong to other species.

reaction | equation | compartment | EC | gene rule | PMID
7,8-Diaminononanoate:carbon-dioxide cyclo-ligase | 7-8-Diaminononanoate + ATP + CO2 → Dethiobiotin + ADP + Phosphate + 3 H+ | cytosol | 6.3.3.3 | sgl:SG1466 | -
Biotin:CoA ligase (AMP-forming) | BIOT + ATP → Biotinyl-5-AMP + PPi | cytosol | 6.2.1.11, 6.3.4.10, 6.3.4.11 | dga:DEGR_01000 | -
Biotinyl-5'-AMP:apo-[carboxylase] ligase (AMP-forming) | Apo-[carboxylase] + Biotinyl-5-AMP ⇌ Holo-[carboxylase] + AMP + 2 H+ | cytosol | 6.3.4.10, 6.3.4.11, 6.3.4.15 | dga:DEGR_01000 | -